Flavonoid biosynthesis in Nyssa sinensis

Class: Secondary metabolite biosynthesis. Proteins placed by automatic annotation (unreviewed entries).

Other members. Genes: F0562_031805 (A0A5J5AVI6)
